Protein biosynthesis > translation initiation > Pre-Initiation Complex (PIC) module > eIF2 Met-tRNA binding factor activity > eIF2-GDP recycling complex (eIF2B) > component eIF2B-alpha
Coffea canephora, MapMan bin assignment (PLAZA 5.0)

Identifier: 17.4.1.2.3.1
Parent bin: Protein biosynthesis > translation initiation > Pre-Initiation Complex (PIC) module > eIF2 Met-tRNA binding factor activity > eIF2-GDP recycling complex (eIF2B)

Genes assigned to this bin (1):
- Cc04_g00780
